AMP biosynthesis via salvage pathway in Mycolicibacterium anyangense

Class: Purine metabolism. Proteins placed by automatic annotation (unreviewed entries).

Sub-pathway: AMP from ADP
Step 1 of 1: adenylate kinase (EC 2.7.4.3). Genes: adk (MANY_50150, A0A6N4WGM0)
  AMP + ATP = 2 ADP [RHEA:12973]

Sub-pathway: AMP from adenine
Step 1 of 1: adenine phosphoribosyltransferase (EC 2.4.2.7). Genes: apt (MANY_09150, A0A6N4W4X0)
  AMP + diphosphate = 5-phospho-alpha-D-ribose 1-diphosphate + adenine [RHEA:16609]
